A6JXQ3
Organism: Rattus norvegicus (translated from human by orthology)
Evidence: text mining, prediction, high-throughput screens or automatic expansion of pathway diagrams; not curated as such by hand
Identifier: A6JXQ3

Text-mined or predicted regulation:
1. A6J1K2 induces transcription of A6JXQ3 [GEREDB; PMID 16380715]
2. Sall3 induces transcription of A6JXQ3 [ExTRI; PMID 22128185]
3. Transcription factors without a cited paper, each regulates transcription of A6JXQ3: A0A8I5ZMQ8, Egr1, Esr1, Foxa1, Gata3, Hnf4a, Tfap2c [PAZAR, DoRothEA confidence D]; A6ILF7, A6JCE7, Cux1, Hhex, Mbd3, Ncoa3, Sp4 [ReMap, DoRothEA confidence D]; Ep300 [ENCODE-proximal]